S-adenosylmethioninamine biosynthesis in Natronogracilivirga saccharolytica

Class: Amine and polyamine biosynthesis. Proteins placed by automatic annotation (unreviewed entries).

Sub-pathway: S-adenosylmethioninamine from S-adenosyl-L-methionine
Step 1 of 1: adenosylmethionine decarboxylase (EC 4.1.1.50). Genes: speH (NATSA_10895, A0A8J7UW23)
  S-adenosyl-L-methionine + H(+) = S-adenosyl 3-(methylsulfanyl)propylamine + CO2 [RHEA:15981]
